Path2Models BMID000000141575: Pyrimidine metabolism
Organism: Drosophila mojavensis
73 reactions and 86 genes.
The model assigns no subsystems; reactions are grouped by the KEGG pathway of their KEGG reaction, so a group may be only a fragment of its pathway. Arrows are two-way because the pipeline did not curate directions.

reaction | equation | compartment | EC | gene rule | PMID
MNXR55810_i: Orotidine-5'-phosphate:diphosphate phospho-alpha-D-ribosyl-transferase | orotate + 5-phosphoribosyl diphosphate <-> diphosphate(3-) + orotidine 5'-phosphate(3-) | intracellular | 2.4.2.10 | r-l | -
MNXR3967_i: orotidine-5'-phosphate carboxy-lyase (UMP-forming) | H(+) + orotidine 5'-phosphate(3-) <-> CO(2) + UMP(2-) | intracellular | 4.1.1.23 | r-l | -
MNXR5290_i: N-Carbamoyl-beta-alanine amidohydrolase | 2 H(+) + H2O + N-carbamoyl-beta-alaninate <-> CO(2) + beta-alanine zwitterion + NH4(+) | intracellular | 3.5.1.6 | LOC6578449 | -
MNXR59693_i: 3-Ureidoisobutyrate amidohydrolase | 2 H(+) + 3-ureido-isobutyrate + H2O <-> CO(2) + NH4(+) + 3-aminoisobutyric acid | intracellular | 3.5.1.6 | LOC6578449 | -
MNXR1317_i: UTP:ammonia ligase (ADP-forming) | 2 H(+) + CTP(3-) + ADP + phosphate <-> UTP (3-) + NH4(+) + ATP | intracellular | 6.3.4.2 | Ctps | -
MNXR1374_i: Cytidine aminohydrolase | H(+) + H2O + cytidine <-> NH4(+) + uridine | intracellular | 3.5.4.5 | LOC6575724 or LOC6575725 or LOC6575726 | -
MNXR1461_i: dCMP aminohydrolase | H(+) + H2O + dCMP(2-) <-> NH4(+) + dUMP | intracellular | 3.5.4.12, 3.5.4.14 | LOC6583266 | -
MNXR1816_i: dUTP nucleotidohydrolase | H2O + dUTP(3-) <-> H(+) + diphosphate(3-) + dUMP | intracellular | 3.6.1.19, 3.6.1.23 | dUTPase or LOC6577751 | -
MNXR56041_i: ATP:dUMP phosphotransferase | dUDP + ADP <-> dUMP + ATP | intracellular | 2.7.4.14, 2.7.4.22, 2.7.4.25, 2.7.4.4, 2.7.4.9, 2.7.4.- | LOC6579142 | -
MNXR5095_i: 5,10-Methylenetetrahydrofolate:dUMP C-methyltransferase | (6R)-5,10-methylenetetrahydrofolate + dUMP <-> dTMP + dihydrofolate(2-) | intracellular | 2.1.1.45 | LOC6576855 | -
MNXR55303_i: ATP:dTMP phosphotransferase | dTDP + ADP <-> dTMP + ATP | intracellular | 2.7.4.12, 2.7.4.9 | LOC6579142 | -
MNXR3878_i: Thymidylate 5'-phosphohydrolase | H2O + dTMP <-> thymidine + phosphate | intracellular | 3.1.3.35, 3.1.3.5 | Nt5b or LOC6585371 or Dmoj_GI18582 or Dmoj_GI18583 or LOC6580576 or cN-IIIB | -
MNXR59158_i: UTP:RNA uridylyltransferase | diphosphate(3-) + A 3'-phosphopolynucleotide <-> UTP (3-) + A 3'-phosphopolynucleotide | intracellular | 2.7.7.48, 2.7.7.52, 2.7.7.6 | RpII15 or RpIIIC53 or RpII33 or Polr3G or Polr3H or Rpb8 or Polr3E or RpII215 or Rpb11 or Polr1C or l(2)37Cg or Polr1F or Rpb5 or Polr3K or RpI1 or Rpb12 or RpIII128 or RpI135 or Polr3A or RpI12 or Polr3F or RpII18 or Rpb7 or Dmoj_GI22842 or RpII140 or Polr3C or Rpb10 or Polr1E | -
MNXR59153_i: polyribonucleotide:phosphate uridylyltransferase | UDP + A 3'-phosphopolynucleotide <-> A 3'-phosphopolynucleotide + phosphate | intracellular | 2.7.7.8 | PNPase | -
MNXR59157_i: CTP:RNA cytidylyltransferase (DNA-directed) | A 3'-phosphopolynucleotide + CTP(3-) <-> diphosphate(3-) + A 3'-phosphopolynucleotide | intracellular | 2.7.7.48, 2.7.7.6 | RpII15 or RpIIIC53 or RpII33 or Polr3G or Polr3H or Rpb8 or Polr3E or RpII215 or Rpb11 or Polr1C or l(2)37Cg or Polr1F or Rpb5 or Polr3K or RpI1 or Rpb12 or RpIII128 or RpI135 or Polr3A or RpI12 or Polr3F or RpII18 or Rpb7 or Dmoj_GI22842 or RpII140 or Polr3C or Rpb10 or Polr1E | -
MNXR59155_i: polyribonucleotide:phosphate cytidylyltransferase | CDP + A 3'-phosphopolynucleotide <-> A 3'-phosphopolynucleotide + phosphate | intracellular | 2.7.7.8 | PNPase | -
MNXR56037_i: UMP:diphosphate phospho-alpha-D-ribosyltransferase | uracil + 5-phosphoribosyl diphosphate <-> diphosphate(3-) + UMP(2-) | intracellular | 2.4.2.9 | Dmoj_GI13298 | -
MNXR14584_i: Deoxycytidine triphosphate:DNA deoxynucleotidyltransferase (DNA-directed) | diphosphate(3-) + DNA <-> dCTP(3-) + DNA | intracellular | 2.7.7.7 | DNApol-alpha180 or Chrac-14 or DNApol-alpha73 or Prim2 or DNApol-epsilon58 or PolD2 or DNApol-alpha50 or PolD1 or PolD3 or PolE4 or DNApol-epsilon255 or DNApol-gamma35 or tam or DNApol-zeta | -
MNXR59354_i: dCTP:uridine 5'-phosphotransferase | 2 H(+) + dCDP + UMP(2-) <-> uridine + dCTP(3-) | intracellular | 2.7.1.48 | Uck or l(2)k01209 | -
MNXR59359_i: dCTP:cytidine 5'-phosphotransferase | 2 H(+) + CMP + dCDP <-> cytidine + dCTP(3-) | intracellular | 2.7.1.48 | Uck or l(2)k01209 | -
MNXR1376_i: ATP:cytidine 5'-phosphotransferase | H(+) + CMP + ADP <-> ATP + cytidine | intracellular | 2.7.1.-, 2.7.1.48, 2.7.1.76 | Uck or l(2)k01209 | -
MNXR59163_i: UTP:cytidine 5'-phosphotransferase | 2 H(+) + UDP + CMP <-> UTP (3-) + cytidine | intracellular | 2.7.1.48 | Uck or l(2)k01209 | -
MNXR55181_i: GTP:cytidine 5'-phosphotransferase | H(+) + cytidine + GTP <-> H(+) + GDP(2-) + CMP | intracellular | 2.7.1.-, 2.7.1.48 | Uck or l(2)k01209 | -
MNXR56043_i: GTP:uridine 5'-phosphotransferase | H(+) + uridine + GTP <-> H(+) + GDP(2-) + UMP(2-) | intracellular | 2.7.1.48 | Uck or l(2)k01209 | -
MNXR56029_i: ATP:UMP phosphotransferase | UDP + ADP <-> ATP + UMP(2-) | intracellular | 2.7.4.14, 2.7.4.22, 2.7.4.25, 2.7.4.4 | Dak1 | -
MNXR55754_i: UDP phosphohydrolase | UDP + H2O <-> H(+) + UMP(2-) + phosphate | intracellular | 3.1.3.31, 3.6.1.15, 3.6.1.22, 3.6.1.42, 3.6.1.5, 3.6.1.6, 3.6.1.9, 3.6.4.9 | LOC6574506 or NTPase | -
MNXR5306_i: ATP:uridine 5'-phosphotransferase | H(+) + ADP + UMP(2-) <-> uridine + ATP | intracellular | 2.7.1.48 | Uck or l(2)k01209 | -
MNXR59210_i: UTP:uridine 5'-phosphotransferase | 2 H(+) + UDP + UMP(2-) <-> UTP (3-) + uridine | intracellular | 2.7.1.48 | Uck or l(2)k01209 | -
MNXR56044_i: ITP:uridine 5'-phosphotransferase | 2 H(+) + UMP(2-) + IDP <-> uridine + ITP(3-) | intracellular | 2.7.1.48 | Uck or l(2)k01209 | -
MNXR59209_i: ITP:cytidine 5'-phosphotransferase | 2 H(+) + CMP + IDP <-> cytidine + ITP(3-) | intracellular | 2.7.1.48 | Uck or l(2)k01209 | -
MNXR59265_i: dATP:cytidine 5'-phosphotransferase | H(+) + CMP + dADP <-> dATP + cytidine | intracellular | 2.7.1.48 | Uck or l(2)k01209 | -
MNXR59318_i: dGTP:cytidine 5'-phosphotransferase | 2 H(+) + CMP + dGDP <-> cytidine + dGTP(3-) | intracellular | 2.7.1.48 | Uck or l(2)k01209 | -
MNXR59319_i: dTTP:cytidine 5'-phosphotransferase | 2 H(+) + dTDP + CMP <-> cytidine + dTTP(3-) | intracellular | 2.7.1.48 | Uck or l(2)k01209 | -
MNXR59360_i: dUTP:cytidine 5'-phosphotransferase | 2 H(+) + CMP + dUDP <-> cytidine + dUTP(3-) | intracellular | 2.7.1.48 | Uck or l(2)k01209 | -
MNXR3877_i: Cytidine-5'-monophosphate phosphohydrolase | H2O + CMP <-> cytidine + phosphate | intracellular | 3.1.3.1, 3.1.3.2, 3.1.3.5 | Nt5b or LOC6585371 or Dmoj_GI18582 or Dmoj_GI18583 or LOC6580576 or cN-IIIB | -
MNXR59355_i: dUTP:uridine 5'-phosphotransferase | 2 H(+) + dUDP + UMP(2-) <-> uridine + dUTP(3-) | intracellular | 2.7.1.48 | Uck or l(2)k01209 | -
MNXR55763_i: ATP:dUDP phosphotransferase | H(+) + ATP + dUDP <-> dUTP(3-) + ADP | intracellular | 2.7.4.6 | LOC6575136 or nmdyn-D6 or nmdyn-D7 or awd | -
MNXR59266_i: dATP:uridine 5'-phosphotransferase | H(+) + dADP + UMP(2-) <-> dATP + uridine | intracellular | 2.7.1.48 | Uck or l(2)k01209 | -
MNXR59295_i: dGTP:uridine 5'-phosphotransferase | 2 H(+) + dGDP + UMP(2-) <-> uridine + dGTP(3-) | intracellular | 2.7.1.48 | Uck or l(2)k01209 | -
MNXR59320_i: dTTP:uridine 5'-phosphotransferase | 2 H(+) + dTDP + UMP(2-) <-> uridine + dTTP(3-) | intracellular | 2.7.1.48 | Uck or l(2)k01209 | -
MNXR14585_i: deoxythymidine triphosphate:DNA deoxynucleotidyltransferase (DNA-directed) | diphosphate(3-) + DNA <-> dTTP(3-) + DNA | intracellular | 2.7.7.7 | DNApol-alpha180 or Chrac-14 or DNApol-alpha73 or Prim2 or DNApol-epsilon58 or PolD2 or DNApol-alpha50 or PolD1 or PolD3 or PolE4 or DNApol-epsilon255 or DNApol-gamma35 or tam or DNApol-zeta | -
MNXR55761_i: ATP:dTDP phosphotransferase | H(+) + dTDP + ATP <-> dTTP(3-) + ADP | intracellular | 2.7.4.6 | LOC6575136 or nmdyn-D6 or nmdyn-D7 or awd | -
MNXR3875_i: Uridine 5'-monophosphate phosphohydrolase | H2O + UMP(2-) <-> uridine + phosphate | intracellular | 3.1.3.1, 3.1.3.2, 3.1.3.25, 3.1.3.31, 3.1.3.5, 3.1.4.16 | Nt5b or LOC6585371 or Dmoj_GI18582 or Dmoj_GI18583 or LOC6580576 or cN-IIIB | -
MNXR4548_i: Uridine:phosphate alpha-D-ribosyltransferase | uridine + phosphate <-> uracil + alpha-D-ribose 1-phosphate(2-) | intracellular | 2.4.2.2, 2.4.2.3 | LOC6574995 or LOC6574994 or LOC6574993 | -
MNXR1810_i: 5,6-Dihydrouracil:NADP+ oxidoreductase | H(+) + uracil + NADPH <-> NADP(+) + 5,6-dihydrouracil | intracellular | 1.3.1.1, 1.3.1.2 | su(r) | -
MNXR1580_i: 5,6-Dihydrouracil amidohydrolase | H2O + 5,6-dihydrouracil <-> H(+) + N-carbamoyl-beta-alaninate | intracellular | 3.5.2.2 | LOC6579886 or LOC6572281 | -
MNXR5810_i: 5,6-Dihydrouracil:NAD+ oxidoreductase | H(+) + NADH(2-) + uracil <-> 5,6-dihydrouracil + NAD(+) | intracellular | 1.3.1.1 | su(r) | -
MNXR5700_i: (S)-dihydroorotate:NAD+ oxidoreductase | H(+) + NADH(2-) + orotate <-> (S)-dihydroorotate + NAD(+) | intracellular | 1.3.1.14, 1.3.3.2, 1.3.99.11 | Dhod | -
MNXR1576_i: (S)-dihydroorotate amidohydrolase | H2O + (S)-dihydroorotate <-> H(+) + N-carbamoyl-L-aspartate(2-) | intracellular | 3.5.2.3 | rudimentary | -
MNXR856_i: carbamoyl-phosphate:L-aspartate carbamoyltransferase | H(+) + N-carbamoyl-L-aspartate(2-) + phosphate <-> carbamoyl phosphate(2-) + L-aspartate(1-) | intracellular | 2.1.3.2 | rudimentary | -
MNXR33037_i: hydrogen-carbonate:L-glutamine amido-ligase (ADP-forming, carbamate-phosphorylating) | H2O + 2 ATP + L-glutamine zwitterion + bicarbonate <-> 2 H(+) + carbamoyl phosphate(2-) + 2 ADP + L-glutamate + phosphate | intracellular | 6.3.5.5 | rudimentary | -
MNXR32700_i: UTP:L-glutamine amido-ligase (ADP-forming) | 2 H(+) + CTP(3-) + ADP + L-glutamate + phosphate <-> UTP (3-) + H2O + ATP + L-glutamine zwitterion | intracellular | 6.3.4.2 | Ctps | -
MNXR55759_i: ATP:UDP phosphotransferase | H(+) + UDP + ATP <-> UTP (3-) + ADP | intracellular | 2.7.4.6 | LOC6575136 or nmdyn-D6 or nmdyn-D7 or awd | -
MNXR3903_i: Uridine triphosphate pyrophosphohydrolase | H(+) + diphosphate(3-) + UMP(2-) <-> UTP (3-) + H2O | intracellular | 3.1.3.31, 3.1.4.1, 3.6.1.19, 3.6.1.23, 3.6.1.8, 3.6.1.9 | LOC6577751 | -
MNXR59211_i: P1,P4-bis(5'-uridyl)-tetraphosphate uridylohydrolase | H2O + UppppU <-> H(+) + UTP (3-) + UMP(2-) | intracellular | 3.6.1.17 | Apf | -
MNXR59294_i: (S)-dihydroorotate:quinone oxidoreductase | orotate + a quinol <-> a quinone + (S)-dihydroorotate | intracellular | 1.3.5.2 | Dhod | -
MNXR9364_i: (S)-dihydroorotate:fumarate oxidoreductase | orotate + succinate(2-) <-> (S)-dihydroorotate + fumarate(2-) | intracellular | 1.3.98.1 | Dhod | -
MNXR9422_i: 5,6-Dihydrothymine:NAD+ oxidoreductase | H(+) + NADH(2-) + thymine <-> 5,6-dihydrothymine + NAD(+) | intracellular | 1.3.1.1 | su(r) | -
MNXR1811_i: 5,6-Dihydrothymine:NADP+ oxidoreductase | H(+) + thymine + NADPH <-> NADP(+) + 5,6-dihydrothymine | intracellular | 1.3.1.2 | su(r) | -
MNXR55230_i: 5,6-Dihydrothymine amidohydrolase | H2O + 5,6-dihydrothymine <-> H(+) + 3-ureido-isobutyrate | intracellular | 3.5.2.2 | LOC6579886 or LOC6572281 | -
MNXR5117_i: NADPH:oxidized-thioredoxin oxidoreductase | H(+) + thioredoxin disulfide + NADPH <-> thioredoxin + NADP(+) | intracellular | 1.6.4.5, 1.8.1.9 | Trxr2 or Trxr1 | -
MNXR55892_i: 2'-Deoxyuridine 5'-diphosphate:oxidized-thioredoxin 2'-oxidoreductase | thioredoxin + UDP <-> thioredoxin disulfide + H2O + dUDP | intracellular | 1.17.4.1 | RnrL or RnrS | -
MNXR55890_i: 2'-Deoxycytidine diphosphate:oxidized-thioredoxin 2'-oxidoreductase | thioredoxin + CDP <-> thioredoxin disulfide + H2O + dCDP | intracellular | 1.17.4.1 | RnrL or RnrS | -
MNXR55764_i: ATP:dCDP phosphotransferase | H(+) + ATP + dCDP <-> dCTP(3-) + ADP | intracellular | 2.7.4.6 | LOC6575136 or nmdyn-D6 or nmdyn-D7 or awd | -
MNXR55188_i: ATP:dCMP phosphotransferase | dCDP + ADP <-> dCMP(2-) + ATP | intracellular | 2.7.4.14, 2.7.4.25, 2.7.4.- | Dak1 | -
MNXR3876_i: 2'-Deoxycytidine 5'-monophosphate phosphohydrolase | H2O + dCMP(2-) <-> 2'-deoxycytidine + phosphate | intracellular | 3.1.3.-, 3.1.3.5 | Nt5b or LOC6585371 or Dmoj_GI18582 or Dmoj_GI18583 or LOC6580576 or cN-IIIB | -
MNXR1478_i: Deoxycytidine aminohydrolase | H(+) + H2O + 2'-deoxycytidine <-> NH4(+) + 2'-deoxyuridine | intracellular | 3.5.4.14, 3.5.4.5 | LOC6575724 or LOC6575725 or LOC6575726 | -
MNXR1813_i: deoxyuridine:orthophosphate 2-deoxy-D-ribosyltransferase | 2'-deoxyuridine + phosphate <-> uracil + 2-deoxy-alpha-D-ribose 1-phosphate(2-) | intracellular | 2.4.2.1, 2.4.2.2, 2.4.2.23, 2.4.2.4 | LOC6581436 or LOC6578264 | -
MNXR56054_i: uracil hydro-lyase (adding D-ribose 5-phosphate;pseudouridine-5'-phosphate-forming) | H2O + pseudouridine 5'-phosphate(2-) <-> uracil + D-ribose 5-phosphate | intracellular | 3.2.-.-, 4.2.1.70 | LOC6577691 | -
MNXR55753_i: dCDP nucleotidohydrolase | H2O + dCDP <-> H(+) + dCMP(2-) + phosphate | intracellular | 3.6.1.12, 3.6.1.15, 3.6.1.19, 3.6.1.6, 3.6.1.9 | Dak1 | -
MNXR55760_i: ATP:CDP phosphotransferase | H(+) + CDP + ATP <-> CTP(3-) + ADP | intracellular | 2.7.4.3, 2.7.4.6 | LOC6575136 or nmdyn-D6 or nmdyn-D7 or awd | -
MNXR55182_i: ATP:CMP phosphotransferase | CDP + ADP <-> ATP + CMP | intracellular | 2.7.4.14, 2.7.4.25, 2.7.4.3 | Dak1 | -
MNXR8046_i: ATP:pseudouridine 5'-phosphotransferase | H(+) + pseudouridine 5'-phosphate(2-) + ADP <-> ATP + pseudouridine | intracellular | 2.7.1.83 | LOC6577691 | -

Genes: RnrL, RnrS, rudimentary, r-l, PNPase, RpII15, RpIIIC53, RpII33, Polr3G, Polr3H, Rpb8, Polr3E, RpII215, Rpb11, Polr1C, l(2)37Cg, Polr1F, Rpb5, Polr3K, RpI1, Rpb12, RpIII128, RpI135, Polr3A, RpI12, Polr3F, RpII18, Rpb7, Dmoj_GI22842, RpII140, Polr3C, Rpb10, Polr1E, LOC6575136, nmdyn-D6, nmdyn-D7, awd, Dak1, Ctps, LOC6574506, NTPase, Dmoj_GI13298, Uck, l(2)k01209, Nt5b, LOC6585371, Dmoj_GI18582, Dmoj_GI18583, LOC6580576, cN-IIIB, LOC6574995, LOC6574994, LOC6574993, su(r), LOC6579886, LOC6572281, LOC6578449, LOC6575724, LOC6575725, LOC6575726, Trxr2, Trxr1, DNApol-alpha180, Chrac-14, DNApol-alpha73, Prim2, DNApol-epsilon58, PolD2, DNApol-alpha50, PolD1, PolD3, PolE4, DNApol-epsilon255, DNApol-gamma35, tam, DNApol-zeta, LOC6583266, dUTPase, LOC6577751, LOC6579142, LOC6581436, LOC6578264, LOC6576855, Dhod, LOC6577691, Apf